Arginine biosynthesis in Acetivibrio thermocellus ATCC 27405

Genome GCF_000015865.1 (Clostridia); 10 of 12 orthologous groups present.

- ArgA, N-acetylglutamate synthase (COG1246; EC 2.3.1.1): CTHE_RS04050 (WP_003516355.1, 162 aa)
- ArgJ, Glutamate N-acetyltransferase (ornithine transacetylase) (COG1364; EC 2.3.1.1;EC 2.3.1.35): CTHE_RS00420 (WP_003512048.1, 401 aa)
- ArgB, N-acetylglutamate kinase (COG0548; EC 2.7.2.8): CTHE_RS09670 (WP_003513823.1, 304 aa)
- ArgC, N-acetyl-gamma-glutamylphosphate reductase (COG0002; EC 1.2.1.38): CTHE_RS09665 (WP_003513821.1, 346 aa)
- ArgD, Acetylornithine aminotransferase (COG4992; EC 2.6.1.11;EC 2.6.1.17): CTHE_RS09680 (WP_011838275.1, 400 aa)
- CarA, Carbamoylphosphate synthase small subunit (COG0505; EC 6.3.5.5): CTHE_RS04910 (WP_003518633.1, 357 aa), CTHE_RS09685 (WP_011838276.1, 354 aa)
- CarB, Carbamoylphosphate synthase large subunit (COG0458; EC 6.3.5.5): CTHE_RS04905 (WP_003518631.1, 1072 aa), CTHE_RS09690 (WP_003513827.1, 1067 aa)
- ArgF, Ornithine carbamoyltransferase (COG0078; EC 2.1.3.3): CTHE_RS09695 (WP_003513828.1, 307 aa)
- ArgG, Argininosuccinate synthase (COG0137; EC 6.3.4.5): CTHE_RS00925 (WP_003512250.1, 405 aa)
- ArgH, Argininosuccinate lyase (COG0165; EC 4.3.2.1): CTHE_RS00920 (WP_003512248.1, 458 aa)
Not found in this genome: ArgD (COG0160), ArgE (COG0624)
